Organism: Brassica napus
Source: MapMan bin assignment (PLAZA 5.0)

Substate (3):
A06p31000, C03p61960, C09p09740

Subgroup 2 (2):
C07p39430, A06p38900

Subgroup 3 (6):
C08p53020, A01p25570, A09p68420, A10p01630, C05p01630, C01p32010

Substate (10):
A03p25530, A05p01530, C08p36450, A09p53670, C06p27600, C04p01730, A07p25610, C03p38940, C03p30450, A03p31920

Substate (1):
A04p27880

Substate (17):
A01p01370, A02p42610, A03p65350, A06p19320, A06p29890, A06p32920, A08p36330, A10p04450, C01p01550, C02p62520, C03p59550, C03p63470, C05p04060, C07p62490, C08p02110, C08p02180, C08p23350

Substate (6):
A03p41400, A01p34910, C01p44270, C03p89550, C03p50640, A08p03260

Subgroup 8 (19):
A05p41780, C04p67560, BNapus_Darmor_BZH_scaffold_38p01220, A01p41380, C03p26360, BNapus_Darmor_BZH_scaffold_78p00330, A03p22260, A03p34550, A03p10400, A04p30280, A03p09250, C03p42020, C02p10250, C02p10570, A10p20690, C09p57480, C03p11940, C03p10780, C05p61020

Subgroup 9 (27):
C09p00370, C03p26970, C03p26980, A05p16920, C04p60210, A05p01700, C05p00400, A09p49210, A08p00320, A04p23770, C06p23390, A07p22840, C03p26960, C03p93190, A06p17890, A10p00370, C03p33900, C04p01960, C05p20790, A03p22730, C04p01980, A03p66000, A03p28040, A09p00490, C08p31550,
A03p22740, A05p01710

Subgroup 10 (14):
A04p17590, A07p16430, C01p07110, C03p79270, C04p52350, C09p12480, A01p06460, A09p09310, A03p65330, C07p62470, A09p10530, C09p10900, A08p22680, C07p24160

Subgroup 11 (7):
C08p25110, A07p16520, C07p24220, A02p44250, A09p43120, A09p44530, C02p64520

MapMan bin: Protein homeostasis > ubiquitin-proteasome system > ubiquitin-fold protein conjugation > Cullin-based ubiquitylation complexes > CUL3-BTB E3 ubiquitin ligase complexes > BTB/POZ substrate adaptor activities
Identifier: 19.2.2.8.2.2
Parent bin: Protein homeostasis > ubiquitin-proteasome system > ubiquitin-fold protein conjugation > Cullin-based ubiquitylation complexes > CUL3-BTB E3 ubiquitin ligase complexes
Child terms with annotated genes: Protein homeostasis > ubiquitin-proteasome system > ubiquitin-fold protein conjugation > Cullin-based ubiquitylation complexes > CUL3-BTB E3 ubiquitin ligase complexes > BTB/POZ substrate adaptor activities > substate adaptor (NPH3) (3); Protein homeostasis > ubiquitin-proteasome system > ubiquitin-fold protein conjugation > Cullin-based ubiquitylation complexes > CUL3-BTB E3 ubiquitin ligase complexes > BTB/POZ substrate adaptor activities > substrate adaptor (DOT3) (2); Protein homeostasis > ubiquitin-proteasome system > ubiquitin-fold protein conjugation > Cullin-based ubiquitylation complexes > CUL3-BTB E3 ubiquitin ligase complexes > BTB/POZ substrate adaptor activities > substrate adaptor (SETH6) (6); Protein homeostasis > ubiquitin-proteasome system > ubiquitin-fold protein conjugation > Cullin-based ubiquitylation complexes > CUL3-BTB E3 ubiquitin ligase complexes > BTB/POZ substrate adaptor activities > substate adaptor (LRB) (10); Protein homeostasis > ubiquitin-proteasome system > ubiquitin-fold protein conjugation > Cullin-based ubiquitylation complexes > CUL3-BTB E3 ubiquitin ligase complexes > BTB/POZ substrate adaptor activities > substate adaptor (FBL) (1); Protein homeostasis > ubiquitin-proteasome system > ubiquitin-fold protein conjugation > Cullin-based ubiquitylation complexes > CUL3-BTB E3 ubiquitin ligase complexes > BTB/POZ substrate adaptor activities > substate adaptor (BT) (17); Protein homeostasis > ubiquitin-proteasome system > ubiquitin-fold protein conjugation > Cullin-based ubiquitylation complexes > CUL3-BTB E3 ubiquitin ligase complexes > BTB/POZ substrate adaptor activities > substate adaptor (BPH1) (6); Protein homeostasis > ubiquitin-proteasome system > ubiquitin-fold protein conjugation > Cullin-based ubiquitylation complexes > CUL3-BTB E3 ubiquitin ligase complexes > BTB/POZ substrate adaptor activities > substrate adaptor (BPM) (19); Protein homeostasis > ubiquitin-proteasome system > ubiquitin-fold protein conjugation > Cullin-based ubiquitylation complexes > CUL3-BTB E3 ubiquitin ligase complexes > BTB/POZ substrate adaptor activities > substrate adaptor (AHT) (27); Protein homeostasis > ubiquitin-proteasome system > ubiquitin-fold protein conjugation > Cullin-based ubiquitylation complexes > CUL3-BTB E3 ubiquitin ligase complexes > BTB/POZ substrate adaptor activities > substrate adaptor (NPY) (14); Protein homeostasis > ubiquitin-proteasome system > ubiquitin-fold protein conjugation > Cullin-based ubiquitylation complexes > CUL3-BTB E3 ubiquitin ligase complexes > BTB/POZ substrate adaptor activities > substrate adaptor (NCL/NCH) (7)
